Phytoene biosynthesis in Stachybotrys chartarum IBT 7711

Class: Carotenoid biosynthesis. Proteins placed by automatic annotation (unreviewed entries).

Sub-pathway: all-trans-phytoene from geranylgeranyl diphosphate
Step 1 of 1: 15-cis-phytoene synthase (EC 2.5.1.32); lycopene beta-cyclase (EC 5.5.1.19). Genes: S7711_08338 (A0A084AS71)
  2 (2E,6E,10E)-geranylgeranyl diphosphate = 15-cis-phytoene + 2 diphosphate [RHEA:34475]
  gamma-carotene = all-trans-beta-carotene [RHEA:32239]
  all-trans-lycopene = gamma-carotene [RHEA:32219]
